A KEGG organism pathway
Organism: Methylacidiphilum kamchatkense (Prokaryotes > Bacteria > Verrucomicrobiota > Methylacidiphilum)
Genes are placed on KEGG's reference pathway by orthology. The organism may not use every step.

Reactions
di-trans,poly-cis-Undecaprenyl diphosphate => di-trans,poly-cis-Undecaprenyl phosphate. di-trans,poly-cis-Undecaprenyl diphosphate + H2O <=> di-trans,poly-cis-Undecaprenyl phosphate + Orthophosphate (R05627, EC 3.6.1.27). Catalysed by undecaprenyl-diphosphatase: kam1_888.
UDP-D-glucose + 1,2-Diacyl-sn-glycerol => beta-Glc-DAG. UDP-D-glucose + 1,2-Diacyl-sn-glycerol <=> UDP + beta-Glc-DAG (R12898, EC 2.4.1.315). Catalysed by processive 1,2-diacylglycerol beta-glucosyltransferase: kam1_719, kam1_980.
UDP-D-glucose + beta-Glc-DAG => Glc2-DAG. UDP-D-glucose + beta-Glc-DAG <=> UDP + Glc2-DAG (R12899, EC 2.4.1.315). Catalysed by processive 1,2-diacylglycerol beta-glucosyltransferase: kam1_719, kam1_980.

This pathway is Teichoic acid biosynthesis - Methylacidiphilum kamchatkense.
KEGG pathway mkc00552
Class: Metabolism > Glycan biosynthesis and metabolism
